# Novobiocin biosynthesis - Streptomyces buecherae
KEGG pathway sby00401
Organism: Streptomyces buecherae (Prokaryotes > Bacteria > Actinomycetota > Streptomyces)
Derived from the reference map by orthology, which does not show that the pathway is active here.
Class: Metabolism > Biosynthesis of other secondary metabolites

## Reactions
* L-Tyrosine <=> 3-(4-Hydroxyphenyl)pyruvate. L-Tyrosine + 2-Oxoglutarate <=> 3-(4-Hydroxyphenyl)pyruvate + L-Glutamate (R00734, EC 2.6.1.1, 2.6.1.9). Catalysed by aspartate aminotransferase: H7H31_13290; histidinol-phosphate aminotransferase: H7H31_27230, H7H31_27995, hisC (H7H31_16630).
* Prephenate => 3-(4-Hydroxyphenyl)pyruvate. Prephenate + NAD+ <=> 3-(4-Hydroxyphenyl)pyruvate + CO2 + NADH + H+ (R01728, EC 1.3.1.12). Catalysed by prephenate dehydrogenase: H7H31_28505.
